Solute transport > primary active transport > P-type ATPase superfamily
Cucumis sativus L., MapMan bin assignment (PLAZA 5.0)

Identifier: 24.1.2
Parent bin: Solute transport > primary active transport
Child terms with annotated genes: Solute transport > primary active transport > P-type ATPase superfamily > P1 family (9); Solute transport > primary active transport > P-type ATPase superfamily > P2 family (10); Solute transport > primary active transport > P-type ATPase superfamily > P3 family (10); Solute transport > primary active transport > P-type ATPase superfamily > P4 family (13); Solute transport > primary active transport > P-type ATPase superfamily > P5 family (1)

Solute transport > primary active transport > P-type ATPase superfamily > P1 family (9):
CsaV3_2G008620 CsaV3_4G036070 CsaV3_4G009440 CsaV3_6G052820 CsaV3_2G016430 CsaV3_1G031800 CsaV3_2G036100 CsaV3_4G012010 CsaV3_5G002910

Solute transport > primary active transport > P-type ATPase superfamily > P2 family (10):
CsaV3_1G033820, CsaV3_2G004200, CsaV3_2G008960, CsaV3_2G026010, CsaV3_3G040750, CsaV3_4G035030, CsaV3_5G020120, CsaV3_6G044140, CsaV3_7G027670, CsaV3_7G033780

Solute transport > primary active transport > P-type ATPase superfamily > P3 family (10):
CsaV3_1G002100, CsaV3_1G007980, CsaV3_1G028620, CsaV3_1G031730, CsaV3_2G003510, CsaV3_2G008520, CsaV3_2G031420, CsaV3_3G047070, CsaV3_4G001750, CsaV3_5G037860

Solute transport > primary active transport > P-type ATPase superfamily > P4 family (13):
CsaV3_1G006380, CsaV3_1G006390, CsaV3_2G010880, CsaV3_3G018000, CsaV3_4G027210, CsaV3_5G032080, CsaV3_5G033790, CsaV3_6G004500, CsaV3_6G004510, CsaV3_6G013450, CsaV3_6G051940, CsaV3_7G005820, CsaV3_7G034680

Solute transport > primary active transport > P-type ATPase superfamily > P5 family (1):
CsaV3_2G004550
